Photosynthesis > photophosphorylation > photosystem II > PS-II complex > component PsbTn
Tripterygium wilfordii, MapMan bin assignment (PLAZA 5.0)

Identifier: 1.1.1.2.10
Parent bin: Photosynthesis > photophosphorylation > photosystem II > PS-II complex

Genes assigned to this bin (2):
- TWI32G0064
- TWI34G1192
